Vesicle trafficking > post-Golgi trafficking > vesicle tethering > Golgin-mediated tethering > golgin (GRIP)
Brachypodium distachyon, MapMan bin assignment (PLAZA 5.0)

Identifier: 22.3.4.10.1
Parent bin: Vesicle trafficking > post-Golgi trafficking > vesicle tethering > Golgin-mediated tethering

Genes assigned to this bin (1):
- LOC100839258 (protein GRIP)
